Organism: Trypanosoma cruzi marinkellei. Proteins placed by automatic annotation (unreviewed entries).

Sub-pathway: L-homocysteine from S-adenosyl-L-homocysteine
Step 1 of 1: adenosylhomocysteinase (EC 3.13.2.1). Genes: MOQ_007824 (K2MMQ6)
  S-adenosyl-L-homocysteine + H2O = L-homocysteine + adenosine [RHEA:21708]

Pathway: L-homocysteine biosynthesis (amino-acid biosynthesis) in Trypanosoma cruzi marinkellei.
